Organism: Dorea formicigenerans. Proteins placed by automatic annotation (unreviewed entries).

Sub-pathway: (S)-dihydroorotate from bicarbonate
Step 1 of 3: carbamoyl-phosphate synthase (glutamine-hydrolyzing) (EC 6.3.5.5); glutaminase (EC 3.5.1.2). Genes: carA (DXB12_08420, A0A3E5GSN3)
  hydrogencarbonate + L-glutamine + 2 ATP + H2O = carbamoyl phosphate + L-glutamate + 2 ADP + phosphate + 2 H(+) [RHEA:18633]
  L-glutamine + H2O = L-glutamate + NH4(+) [RHEA:15889]
Step 1 of 3: carbamoyl-phosphate synthase (glutamine-hydrolyzing) (EC 6.3.5.5); carbamoyl-phosphate synthase (ammonia) (EC 6.3.4.16). Genes: carB (DXB12_08425, A0A3E5GST7)
  hydrogencarbonate + L-glutamine + 2 ATP + H2O = carbamoyl phosphate + L-glutamate + 2 ADP + phosphate + 2 H(+) [RHEA:18633]
  hydrogencarbonate + NH4(+) + 2 ATP = carbamoyl phosphate + 2 ADP + phosphate + 2 H(+) [RHEA:18029]
Step 2 of 3: aspartate carbamoyltransferase (EC 2.1.3.2). Genes: pyrB (DXB12_13415, A0A3E4M847)
  carbamoyl phosphate + L-aspartate = N-carbamoyl-L-aspartate + phosphate + H(+) [RHEA:20013]
Step 3 of 3: dihydroorotase (EC 3.5.2.3). Genes: pyrC (DXB12_02730, A0A3E5GVS1)
  (S)-dihydroorotate + H2O = N-carbamoyl-L-aspartate + H(+) [RHEA:24296]

Sub-pathway: orotate from (S)-dihydroorotate (NAD(+) route)
Step 1 of 1: dihydroorotate dehydrogenase (NAD(+)) (EC 1.3.1.14). Genes: pyrD (DXB12_03830, A0A3E5GW83)
  (S)-dihydroorotate + NAD(+) = orotate + NADH + H(+) [RHEA:13513]
  (S)-dihydroorotate + A = orotate + AH2 [RHEA:18073]

Sub-pathway: UMP from orotate
Step 1 of 2: orotate phosphoribosyltransferase (EC 2.4.2.10). Genes: pyrE (DXB12_03820, A0A3E4L846)
  orotidine 5'-phosphate + diphosphate = orotate + 5-phospho-alpha-D-ribose 1-diphosphate [RHEA:10380]
Step 2 of 2: orotidine-5'-phosphate decarboxylase (EC 4.1.1.23). Genes: pyrF (DXB12_03840, A0A3E5GUZ5)
  orotidine 5'-phosphate + H(+) = UMP + CO2 [RHEA:11596]

Not placed at a step:
Other members. Genes: pyrK (DXB12_03835, A0A3E4MJ04)

Pathway: UMP biosynthesis via de novo pathway (pyrimidine metabolism) in Dorea formicigenerans.
